MapMan bin: Cell cycle organisation > organelle division > plastid division > peptidoglycan system > UDP-N-acetylmuramic acid pentapeptide formation > enzyme MurE
Species: Eragrostis curvula
Database: MapMan bin assignment (PLAZA 5.0)
Identifier: 13.6.1.8.2.3
Parent bin: Cell cycle organisation > organelle division > plastid division > peptidoglycan system > UDP-N-acetylmuramic acid pentapeptide formation

Genes assigned to this bin (2):
- EJB05_23487
- EJB05_51566
